Organism: Shigella sonnei Ss046. Proteins placed by automatic annotation (unreviewed entries).

Sub-pathway: D-xylulose 5-phosphate from L-arabinose (bacterial route)
Step 3 of 3: L-ribulose-5-phosphate 4-epimerase (EC 5.1.3.4). Genes: araD (SSON_0067, Q3Z5V0)
  L-ribulose 5-phosphate = D-xylulose 5-phosphate [RHEA:22368]

Pathway: L-arabinose degradation via L-ribulose (carbohydrate degradation) in Shigella sonnei Ss046.
